Lipoprotein biosynthesis (diacylglyceryl transfer) in Coprobacillus cateniformis

Class: Protein modification. Proteins placed by automatic annotation (unreviewed entries).

Member: phosphatidylglycerol--prolipoprotein diacylglyceryl transferase (EC 2.5.1.145). Genes: lgt (HMPREF9488_00583, E7G745)
  L-cysteinyl-[prolipoprotein] + a 1,2-diacyl-sn-glycero-3-phospho-(1'-sn-glycerol) = an S-1,2-diacyl-sn-glyceryl-L-cysteinyl-[prolipoprotein] + sn-glycerol 1-phosphate + H(+) [RHEA:56712]
